A KEGG organism pathway
Organism: Petaurus breviceps papuanus (sugar glider) (Eukaryotes > Animals > Mammals > other Metatheria)
Derived from the reference map by orthology, which does not show that the pathway is active here.

Reaction sequence 1
(1) Tetrahydrofolate <=> 5,10-Methylenetetrahydrofolate. 5,10-Methylenetetrahydrofolate + Glycine + H2O <=> Tetrahydrofolate + L-Serine (R00945, EC 2.1.2.1). Catalysed by glycine hydroxymethyltransferase: 138154988, SHMT1 (138161081).
(2) 5,10-Methylenetetrahydrofolate <=> 5,10-Methenyltetrahydrofolate. 5,10-Methylenetetrahydrofolate + NADP+ <=> 5,10-Methenyltetrahydrofolate + NADPH (R01220, EC 1.5.1.5). Catalysed by methylenetetrahydrofolate dehydrogenase (NADP+) / methenyltetrahydrofolate cyclohydrolase / formyltetrahydrofolate synthetase: MTHFD1 (138156877). Alternatively: 5,10-Methylenetetrahydrofolate + NAD+ <=> 5,10-Methenyltetrahydrofolate + NADH (R01218, EC 1.5.1.15). Catalysed by methylenetetrahydrofolate dehydrogenase(NAD+) / 5,10-methenyltetrahydrofolate cyclohydrolase: MTHFD2L (138164151), MTHFD2 (138172952).
(3) 5,10-Methenyltetrahydrofolate <=> 10-Formyltetrahydrofolate. 5,10-Methenyltetrahydrofolate + H2O <=> 10-Formyltetrahydrofolate + H+ (R01655, EC 3.5.4.9). Catalysed by methylenetetrahydrofolate dehydrogenase (NADP+) / methenyltetrahydrofolate cyclohydrolase / formyltetrahydrofolate synthetase: MTHFD1; methylenetetrahydrofolate dehydrogenase(NAD+) / 5,10-methenyltetrahydrofolate cyclohydrolase: MTHFD2L, MTHFD2.
(4) 10-Formyltetrahydrofolate <=> Tetrahydrofolate. Tetrahydrofolate + Formate + ATP <=> ADP + Orthophosphate + 10-Formyltetrahydrofolate (R00943, EC 6.3.4.3). Catalysed by methylenetetrahydrofolate dehydrogenase (NADP+) / methenyltetrahydrofolate cyclohydrolase / formyltetrahydrofolate synthetase: MTHFD1; monofunctional C1-tetrahydrofolate synthase, mitochondrial: MTHFD1L (138147288).

Reaction sequence 2
(1) L-Methionine => S-Adenosyl-L-methionine. Orthophosphate + Diphosphate + S-Adenosyl-L-methionine <=> ATP + L-Methionine + H2O (R00177, EC 2.5.1.6). Catalysed by S-adenosylmethionine synthetase: MAT1A (138146453), MAT2A (138171557), MAT2B (138172689).
(2) S-Adenosyl-L-methionine => S-Adenosyl-L-homocysteine. S-Adenosyl-L-methionine + DNA cytosine <=> S-Adenosyl-L-homocysteine + 5-Methylcytosine in DNA (R04858, EC 2.1.1.37). Catalysed by DNA (cytosine-5)-methyltransferase 1: DNMT1 (138157491); DNA (cytosine-5)-methyltransferase 3: DNMT3A (138149099).
(3) S-Adenosyl-L-homocysteine => L-Homocysteine. S-Adenosyl-L-homocysteine + H2O <=> Adenosine + L-Homocysteine (R00192, EC 3.13.2.1). Catalysed by adenosylhomocysteinase: AHCY (138153588), AHCYL2 (138160587), AHCYL1 (138162892).
(4) L-Serine + L-Homocysteine => L-Cystathionine. L-Serine + L-Homocysteine <=> L-Cystathionine + H2O (R01290, EC 4.2.1.22). Catalysed by cystathionine beta-synthase: CBS (138151368).

Reaction sequence 3
(1) Choline => Betaine aldehyde. Choline + Acceptor <=> Betaine aldehyde + Reduced acceptor (R01025, EC 1.1.99.1). Catalysed by choline dehydrogenase: CHDH (138158245).
(2) Betaine aldehyde => Betaine. Betaine aldehyde + NAD+ + H2O <=> Betaine + NADH + 2 H+ (R02565, EC 1.2.1.8). Catalysed by aldehyde dehydrogenase family 7 member A1: ALDH7A1 (138161340). Alternatively: Betaine aldehyde + NADP+ + H2O <=> Betaine + NADPH + 2 H+ (R02566, EC 1.2.1.8). Catalysed by aldehyde dehydrogenase family 7 member A1: ALDH7A1.

Reaction sequence 4
(1) Betaine => N,N-Dimethylglycine. Betaine + L-Homocysteine <=> N,N-Dimethylglycine + L-Methionine (R02821, EC 2.1.1.5). Catalysed by betaine-homocysteine S-methyltransferase: 138167435.
(2) N,N-Dimethylglycine => Sarcosine. N,N-Dimethylglycine + Tetrahydrofolate + Electron-transferring flavoprotein <=> Sarcosine + 5,10-Methylenetetrahydrofolate + Reduced electron-transferring flavoprotein (R01565, EC 1.5.8.4). Catalysed by dimethylglycine dehydrogenase: DMGDH (138167432).
(3) Sarcosine => Glycine. Sarcosine + Tetrahydrofolate + Electron-transferring flavoprotein <=> Glycine + 5,10-Methylenetetrahydrofolate + Reduced electron-transferring flavoprotein (R00611, EC 1.5.8.3). Catalysed by sarcosine dehydrogenase: SARDH (138147067).

Further reactions
- 5-Methyltetrahydrofolate <=> Tetrahydrofolate. 5-Methyltetrahydrofolate + L-Homocysteine <=> Tetrahydrofolate + L-Methionine (R00946, EC 2.1.1.13). Catalysed by 5-methyltetrahydrofolate--homocysteine methyltransferase: MTR (138143258).
- Tetrahydrofolate <=> 5,10-Methylenetetrahydrofolate. [Protein]-S8-aminomethyldihydrolipoyllysine + Tetrahydrofolate <=> Dihydrolipoylprotein + 5,10-Methylenetetrahydrofolate + Ammonia (R04125, EC 2.1.2.10). Catalysed by glycine cleavage system T protein (aminomethyltransferase): AMT (138167106).
- 5,10-Methylenetetrahydrofolate => 5-Methyltetrahydrofolate. 5-Methyltetrahydrofolate + NADP+ <=> 5,10-Methylenetetrahydrofolate + NADPH + H+ (R01224, EC 1.5.1.53). Catalysed by methylenetetrahydrofolate reductase (NADPH): MTHFR (138154551).
- 5,10-Methylenetetrahydrofolate <=> Dihydrofolate. dUMP + 5,10-Methylenetetrahydrofolate <=> Dihydrofolate + dTMP (R02101, EC 2.1.1.45). Catalysed by thymidylate synthase: TYMS (138170422).
- Dihydrofolate <=> Tetrahydrofolate. Tetrahydrofolate + NAD+ <=> Dihydrofolate + NADH + H+ (R00936, EC 1.5.1.3). Catalysed by dihydrofolate reductase: DHFR (138158797).
- Dihydrofolate <=> Tetrahydrofolate. Tetrahydrofolate + NADP+ <=> Dihydrofolate + NADPH + H+ (R00939, EC 1.5.1.3). Catalysed by dihydrofolate reductase: DHFR.
- 5,10-Methenyltetrahydrofolate => Folinic acid. Folinic acid <=> 5,10-Methenyltetrahydrofolate + H2O (R02300, EC 2.1.2.10). Catalysed by glycine cleavage system T protein (aminomethyltransferase): AMT.
- Folinic acid => 5,10-Methenyltetrahydrofolate. ATP + Folinic acid + H+ <=> ADP + Orthophosphate + 5,10-Methenyltetrahydrofolate (R02301, EC 6.3.3.2). Catalysed by 5-formyltetrahydrofolate cyclo-ligase: MTHFS (138169318).
- 5,10-Methenyltetrahydrofolate => Tetrahydrofolate. 5'-Phosphoribosylglycinamide + 5,10-Methenyltetrahydrofolate + H2O <=> 5'-Phosphoribosyl-N-formylglycinamide + Tetrahydrofolate (R04326, EC 2.1.2.2). Catalysed by phosphoribosylamine--glycine ligase / phosphoribosylglycinamide formyltransferase / phosphoribosylformylglycinamidine cyclo-ligase: GART (138151451).
- 10-Formyltetrahydrofolate => Tetrahydrofolate. 10-Formyltetrahydrofolate + NADP+ + H2O <=> Tetrahydrofolate + CO2 + NADPH + H+ (R00941, EC 1.5.1.6). Catalysed by formyltetrahydrofolate dehydrogenase: ALDH1L1 (138158003), ALDH1L2 (138169836).
- 10-Formyltetrahydrofolate <=> Tetrahydrofolate. 10-Formyltetrahydrofolate + 5'-Phosphoribosylglycinamide <=> Tetrahydrofolate + 5'-Phosphoribosyl-N-formylglycinamide (R04325, EC 2.1.2.2). Catalysed by phosphoribosylamine--glycine ligase / phosphoribosylglycinamide formyltransferase / phosphoribosylformylglycinamidine cyclo-ligase: GART.
- 10-Formyltetrahydrofolate <=> Tetrahydrofolate. 10-Formyltetrahydrofolate + 1-(5'-Phosphoribosyl)-5-amino-4-imidazolecarboxamide <=> Tetrahydrofolate + 1-(5'-Phosphoribosyl)-5-formamido-4-imidazolecarboxamide (R04560, EC 2.1.2.3). Catalysed by phosphoribosylaminoimidazolecarboxamide formyltransferase / IMP cyclohydrolase: ATIC (138151657).
- Glycine + S-Adenosyl-L-methionine => Sarcosine + S-Adenosyl-L-homocysteine. S-Adenosyl-L-methionine + Glycine <=> S-Adenosyl-L-homocysteine + Sarcosine (R00367, EC 2.1.1.20). Catalysed by glycine N-methyltransferase: GNMT (138144592).
- L-Homocysteine => L-Methionine. S-Methyl-L-methionine + L-Homocysteine <=> 2 L-Methionine (R11063, EC 2.1.1.10). Catalysed by homocysteine S-methyltransferase: BHMT2 (138167433).
- Folate => Tetrahydrofolate. Tetrahydrofolate + 2 NAD+ <=> Folate + 2 NADH + 2 H+ (R00937, EC 1.5.1.3). Catalysed by dihydrofolate reductase: DHFR.
- Folate => Tetrahydrofolate. Tetrahydrofolate + 2 NADP+ <=> Folate + 2 NADPH + 2 H+ (R00940, EC 1.5.1.3). Catalysed by dihydrofolate reductase: DHFR.
- Folate <=> Dihydrofolate. Dihydrofolate + NAD+ <=> Folate + NADH + H+ (R02235, EC 1.5.1.3). Catalysed by dihydrofolate reductase: DHFR.
- Folate <=> Dihydrofolate. Dihydrofolate + NADP+ <=> Folate + NADPH + H+ (R02236, EC 1.5.1.3). Catalysed by dihydrofolate reductase: DHFR.

Other genes on the map
- GLDC (138163221): glycine cleavage system P protein (glycine dehydrogenase) [K00281; EC 1.4.4.2]
- DLD (138176256): dihydrolipoyl dehydrogenase [K00382; EC 1.8.1.4]
- GCSH (138149205): glycine cleavage system H protein [K02437]

This pathway is One carbon pool by folate - Petaurus breviceps papuanus (sugar glider).
KEGG pathway pbrv00670
Class: Metabolism > Metabolism of cofactors and vitamins

Modules complete in this genome
- Methionine degradation (M00035)
- C1-unit interconversion, eukaryotes (M00141)
- Betaine biosynthesis, choline => betaine (M00555)
- Glycine cleavage system (M00621)
- Betaine metabolism, animals, betaine => glycine (M00974)
